Organism: Mesotoga prima MesG1.Ag.4.2, genome GCF_000147715.2 (Thermotogota); 3 of 4 orthologous groups of one pathway present.

- ProB, Glutamate 5-kinase (COG0263; EC 2.7.2.11): THEBA_RS00315 (WP_014729969.1, 353 aa)
- ProA, Gamma-glutamyl phosphate reductase (COG0014; EC 1.2.1.41): THEBA_RS00310 (WP_014729968.1, 413 aa)
- ProC, Pyrroline-5-carboxylate reductase (COG0345; EC 1.5.1.2): THEBA_RS00305 (WP_014729967.1, 276 aa)
Not found in this genome: OCDMu (COG2423)

Pathway or system: Proline biosynthesis.
